Pathway: Biosynthesis of enediyne antibiotics - Mycolicibacterium mageritense
KEGG pathway mmat01059
Organism: Mycolicibacterium mageritense (Prokaryotes > Bacteria > Actinomycetota > Mycolicibacterium)
Genes are placed on KEGG's reference pathway by orthology. The organism may not use every step.
Class: Metabolism > Metabolism of terpenoids and polyketides

Enediyne natural products are potent antitumor antibiotics produced by a variety of Actinomycetes. Enediyne has a unique structure consisting of three building blocks: aromatic, sugar and enediyne core. The enediyne core contains two acetylenic groups conjugated to a double bond in a 9- or 10-membered ring, and it is synthesized by an iterative type I polyketide synthase and other tailoring proteins. The 10-membered enediyne such as calicheamicin also contains an allylic trisulfide group, which acts as a trigger for diradical formation. This diagram shows the biosynthesis of C-1027, maduropeptin, neocarzinostatin, kedarcidin and calicheamicin. Some aromatic moieties are synthesized via iterative type I polyketide synthases, and others are derived from chorismate and aromatic amino acids such as tyrosine and azatyrosine. Finally, the aromatic and sugar building blocks are attached to the enediyne core by acyltransferases, condensation enzymes and glucosyltransferases.

[Genes]
- MMAGJ_10800: epoxide hydrolase [K21159]

[Compounds on the reference map, across all species]
L-Tyrosine; Malonyl-CoA; Chorismate; D-Mannose 1-phosphate; 6-Methylsalicylate; C-1027 Chromophore; Aromatized C-1027 chromophore; dTDP-4-dimethylamino-4,6-dideoxy-5-C-methyl-D-allose; 3,4-Dihydro-7-methoxy-2-methylene-3-oxo-2H-1,4-benzoxazine-5-carbonyl-CoA; (S)-3-Chloro-4,5-dihydroxy-beta-phenylalanyl-[pcp]; 3,4-Dihydro-7-methoxy-2-methylene-3-oxo-2H-1,4-benzoxazine-5-carboxylic acid; Calicheamicin gamma(1)I; Neocarzinostatin chromophore; 2-Amino-2-deoxyisochorismate; 3-(1-Carboxyvinyloxy)anthranilate; (S)-3-Chloro-beta-tyrosyl-[pcp]; 2-Hydroxy-7-methoxy-5-methyl-1-naphthoate; 2-Hydroxy-7-methoxy-5-methyl-1-naphthoyl-CoA; 2-Hydroxy-5-methyl-1-naphthoate; 2,7-Dihydroxy-5-methyl-1-naphthoate; Maduropeptin chromophore; Kedarcidin chromophore; 3,4-Dihydro-2-methylene-3-oxo-2H-1,4-benzoxazine-5-carboxylate; 3,4-Dihydro-7-hydroxy-2-methylene-3-oxo-2H-1,4-benzoxazine-5-carboxylate; (S)-beta-Tyrosine; (S)-beta-Tyrosyl-[pcp]; 3-(4-Hydroxyphenyl)-3-oxopropanoyl-[pcp]; 6-Methylsalicylyl-CoA; 3,6-Dimethylsalicylyl-CoA; NDP-D-mannose; NDP-4-oxo-6-deoxy-D-mannose; NDP-2,6-dideoxy-D-glycero-hex-2-enos-4-ulose; NDP-2-amino-4-oxo-2,6-dideoxy-D-galactose; NDP-2-amino-2,6-dideoxy-D-galactose; NDP-2-methylamino-2,6-dideoxy-D-galactose; 3,6,8-Trihydroxy-2-naphthoate; 3,6,7,8-Tetrahydroxy-2-naphthoate; 3-Hydroxy-6,7,8-trimethoxy-2-naphthoate; 3-Hydroxy-7,8-dimethoxy-6-isopropoxy-2-naphthoate; 3-Hydroxy-7,8-dimethoxy-6-isopropoxy-2-naphthoyl-CoA; Azatyrosine; (R)-2-Aza-beta-tyrosine; (R)-2-Aza-beta-tyrosyl-[pcp]; (R)-2-Aza-3-chloro-beta-tyrosyl-[pcp]; Calicheamicinone; Calicheamicin T0; 4-Deoxy-4-thio-alpha-D-digitoxosyl-calicheamicin T0; Calicheamicin PsAg; Calicheamicin alpha1(I); Calicheamicin alpha3(I); Orsellinate-[acp]; 2-Methoxyorsellinate-[acp]; 5-Iodo-2-methoxyorsellinate-[acp]; 3-Hydroxy-5-iodo-2-methoxyorsellinate-[acp]; 5-Iodo-2,3-dimethoxyorsellinate-[acp]; dTDP-4-hydroxyamino-4,6-dideoxy-alpha-D-glucose; dTDP-4-deoxy-4-thio-alpha-D-digitoxose; dTDP-3-O-methyl-beta-L-rhamnose; dTDP-4-ethylamino-3-O-methyl-2,4-dideoxy-L-threo-pentopyranose; 3-Hydroxyhexadeca-4,6,8,10,12,14-hexaenoyl-[acp]; 1,3,5,7,9,11,13-Pentadecaheptaene; 3-(2-Chloro-3-hydroxy-4-methoxyphenyl)-3-hydroxypropanoyl-[pcp]; dTDP-madurosamine

[Related pathways]
- Phenylalanine, tyrosine and tryptophan biosynthesis; Polyketide sugar unit biosynthesis; Pyruvate metabolism
